folate polyglutamylation

Organism: Cucumis melo
Source: MuskmelonCyc enzyme list, placed on PMN pathways by enzyme name (computationally predicted pathway/genome database)

Reaction steps:
1. a tetrahydrofolate + ATP + formate <=> an N10-formyltetrahydrofolate + ADP + phosphate (EC 6.3.4.3; FORMATETHFLIG-RXN)
   enzyme: formate:tetrahydropteroylpolyglutamate ligase, encoded by MELO3C015653.2
2. an N10-formyltetrahydrofolate + L-glutamate + ATP => an N10-formyltetrahydrofolate + ADP + phosphate (EC 6.3.2.17; FORMYLTHFGLUSYNTH-RXN)
   enzyme: 10-formyl-tetrahydrofolylpolyglutamate synthetase, encoded by MELO3C021530.2, MELO3C009821.2
3. L-serine + a tetrahydrofolate <=> glycine + a 5,10-methylenetetrahydrofolate + H2O (EC 2.1.2.1; GLYOHMETRANS-RXN)
   enzyme: 5,10-methylenetetrahydrofolate:glycine hydroxymethyltransferase, encoded by MELO3C010431.2, MELO3C016197.2, MELO3C016200.2, MELO3C007698.2, MELO3C011107.2, MELO3C020429.2, MELO3C019443.2, MELO3C019450.2
4. a 5,10-methylenetetrahydrofolate + L-glutamate + ATP => a 5,10-methylenetetrahydrofolate + ADP + phosphate (EC 6.3.2.17; RXN0-2921)
   no enzyme is linked to this step in the database
5. a tetrahydrofolate + L-glutamate + ATP => a tetrahydrofolate + ADP + phosphate (EC 6.3.2.17; FOLYLPOLYGLUTAMATESYNTH-RXN)
   enzyme: folylpoly-alpha-glutamate synthetase, encoded by MELO3C021530.2, MELO3C009821.2

Genes (11): MELO3C015653.2, MELO3C021530.2, MELO3C009821.2, MELO3C010431.2, MELO3C016197.2, MELO3C016200.2, MELO3C007698.2, MELO3C011107.2, MELO3C020429.2, MELO3C019443.2, MELO3C019450.2

Identifier: PWY-2161
Pathway class: Folate Biosynthesis
Evidence in the reference record: experimental

Summary (from the reference record of this pathway):
General background: Folates act as carriers of one-carbon units in bacterial, mammalian and plant tissues and have been found central to the biosynthesis of various elemental compounds, including glycine, methionine, formylmethionine, thymidylate, pantothenate and purine nucleotides [PMID 11337394]. Polyglutamylation of folates up to seven glutamates appears to be crucial since the turnover rate of those compounds is markedly increased [PMID 9190084] and meets the high demands for folates as observed in plants [PMID 11960743]. The turnover of polyglutamylated folates is realized in various pathways (see folate polyglutamylation II) ensuring the recycling and interconversion of those at high costs produced metabolites. The broad variety of folates biosynthesized in tetrahydrofolate biosynthesis II or folate transformations II form the substrates for the polyglutamylation (this pathway) and the pathway transforming the various folate species (see folate transformations I). About the pathway: Polyglutamylation probably takes place after the reduction step of dihydrofoalate to tetrahydrofolate inclusive the subsequent conversion of related derivatives. The addition of glutamate residues to folate occurs via γ-carboxy-links that represent a specific bond which cannot be cleaved by peptidases or proteases specific for α-carboxyl-linked peptide bonds and require the catalytic specificity of gamma-glutamyl hydrolase. The serine hydroxymethyltransferase converts 5,10-methylene-THF to tetrahydrofolate and possesses also a second catalytic activity converting 5,10-methenyl-tetrahydrofolate to 5-formyl-tetrahydrofolate in the presence of glycine [PMID 2201683] [PMID 1536856]. In the next reaction(s) folylpolyglutamate synthase catalyzes the stepwise formation of polyglutamates from various folates [PMID 11752472] which range from terahydrofolate polyglutamates over N10formyl-tetrahydrofolates to 5,10-methylene-tetrahydrofolates. The intermediary step of the reversible formation of N10formyl-tetrahydrofolate from tetrahydrofolate is carried out by formate-tetrahydrofolate ligase (syn. 10-formyl-THF synthetase) which has been demonstrated to possess a monofunctional activity in plants in contrast to the trifunctional complex in other eucaryotes [PMID 1644815] [PMID 12668769].
